RNA processing > organelle machinery > RNA modification > C-to-U RNA editing > PPR-type RNA editing factor activities > RNA editing factor (DOT4)
Lupinus albus, MapMan bin assignment (PLAZA 5.0)

Identifier: 16.11.3.3.4.59
Parent bin: RNA processing > organelle machinery > RNA modification > C-to-U RNA editing > PPR-type RNA editing factor activities

Genes assigned to this bin (2):
- Lalb_Chr07g0186371
- Lalb_Chr18g0054691
